NAD(+) biosynthesis in Lichenibacterium minor

Class: Cofactor biosynthesis. Proteins placed by automatic annotation (unreviewed entries).

Sub-pathway: nicotinate D-ribonucleotide from nicotinate
Step 1 of 1: nicotinate phosphoribosyltransferase (EC 6.3.4.21). Genes: pncB (D3273_20705, A0A4Q2U0T6)
  5-phospho-alpha-D-ribose 1-diphosphate + nicotinate + ATP + H2O = nicotinate beta-D-ribonucleotide + ADP + phosphate + diphosphate [RHEA:36163]

Sub-pathway: deamido-NAD(+) from nicotinate D-ribonucleotide
Step 1 of 1: nicotinate-nucleotide adenylyltransferase (EC 2.7.7.18). Genes: nadD (D3273_11000, A0A4Q2U608)
  nicotinate beta-D-ribonucleotide + ATP + H(+) = deamido-NAD(+) + diphosphate [RHEA:22860]

Sub-pathway: NAD(+) from deamido-NAD(+) (L-Gln route)
Step 1 of 1: NAD(+) synthase (glutamine-hydrolyzing) (EC 6.3.5.1). Genes: nadE (D3273_09215, A0A4Q2UBG2)
  deamido-NAD(+) + L-glutamine + ATP + H2O = L-glutamate + AMP + diphosphate + NAD(+) + H(+) [RHEA:24384]
